A KEGG organism pathway
Organism: Phnomibacter ginsenosidimutans (Prokaryotes > Bacteria > Bacteroidota > Phnomibacter)
Genes are placed on KEGG's reference pathway by orthology. The organism may not use every step.
Only part of this genome's gene assignments is listed here.

Genes:
* ligA (GLV81_01165): NAD-dependent DNA ligase LigA [K01972; EC 6.5.1.2]
* dnaE (GLV81_09700): DNA polymerase III subunit alpha [K02337; EC 2.7.7.7]
* holA (GLV81_07155): DNA polymerase III subunit delta [K02340; EC 2.7.7.7]
* GLV81_01350: hypothetical protein [K02341; EC 2.7.7.7]
* GLV81_07665: DNA polymerase III subunit epsilon [K02342; EC 2.7.7.7]
* GLV81_13355: 3'-5' exonuclease [K02342; EC 2.7.7.7]
* GLV81_13250: DNA polymerase III subunit gamma/tau [K02343; EC 2.7.7.7]
* ssb (GLV81_01655): single-strand DNA-binding protein [K03111]
* ssb (GLV81_01735): single-strand DNA-binding protein [K03111]
* ssb (GLV81_08275): single-strand DNA-binding protein [K03111]
* mutS (GLV81_07975): DNA mismatch repair protein MutS [K03555]
* xseA (GLV81_16330): exodeoxyribonuclease VII large subunit [K03601; EC 3.1.11.6]
* xseB (GLV81_16335): exodeoxyribonuclease VII small subunit [K03602; EC 3.1.11.6]
* GLV81_18230: AAA family ATPase [K03657; EC 5.6.2.4]
* recJ (GLV81_15260): single-stranded-DNA-specific exonuclease [K07462; EC 3.1.-.-]

Name of this pathway: Mismatch repair - Phnomibacter ginsenosidimutans
KEGG pathway fls03430
Class: Genetic Information Processing > Replication and repair

DNA mismatch repair (MMR) is a highly conserved biological pathway that plays a key role in maintaining genomic stability. MMR corrects DNA mismatches generated during DNA replication, thereby preventing mutations from becoming permanent in dividing cells. MMR also suppresses homologous recombination and was recently shown to play a role in DNA damage signaling. Defects in MMR are associated with genome-wide instability, predisposition to certain types of cancer including HNPCC, resistance to certain chemotherapeutic agents, and abnormalities in meiosis and sterility in mammalian systems. The Escherichia coli MMR pathway has been extensively studied and is well characterized. In E. coli, the mismatch-activated MutS-MutL-ATP complex licenses MutH to incise the nearest unmethylated GATC sequence. UvrD and an exonuclease generate a gap. This gap is filled by pol III and DNA ligase. The GATC sites are then methylated by Dam. Several human MMR proteins have been identified based on their homology to E. coli MMR proteins. These include human homologs of MutS and MutL. Although E. coli MutS and MutL proteins are homodimers, human MutS and MutL homologs are heterodimers. The role of hemimethylated dGATC sites as a signal for strand discrimination is not conserved from E. coli to human. Human MMR is presumed to be nick-directed in vivo, and is thought to discriminate daughter and template strands using a strand-specific nick.
